DNA replication - Actinobaculum sp. 313
KEGG pathway actt03030
Organism: Actinobaculum sp. 313 (Prokaryotes > Bacteria > Actinomycetota > Actinobaculum)
The steps and any description are KEGG's general ones. This genome's genes are matched to them by orthology.
Class: Genetic Information Processing > Replication and repair

Genes
- DDD63_06855: 3'-5' exonuclease [K02342; EC 2.7.7.7]
- DDD63_06910: DEDD exnuclease domain-containing protein [K02342; EC 2.7.7.7]
- DDD63_03925: DNA polymerase III subunit epsilon [K02342; EC 2.7.7.7]
- dnaX (DDD63_01425): DNA polymerase III subunit gamma/tau [K02343; EC 2.7.7.7]
- DDD63_05450: DNA polymerase III subunit delta [K02340; EC 2.7.7.7]
- DDD63_00010: DNA polymerase III subunit beta [K02338; EC 2.7.7.7]
- dnaB (DDD63_11600): replicative DNA helicase [K02314; EC 5.6.2.3]
- DDD63_11750: single-stranded DNA-binding protein [K03111]
- DDD63_08455: hypothetical protein [K03111]
- DDD63_09015: hypothetical protein [K03111]
- DDD63_00235: ribonuclease HI [K03469; EC 3.1.26.4]
- DDD63_07850: ribonuclease HII [K03470; EC 3.1.26.4]
